Urate degradation in Aspergillus clavatus NRRL 1

Class: Purine metabolism. Proteins placed by automatic annotation (unreviewed entries).

Sub-pathway: (S)-allantoin from urate
Step 1 of 3: factor independent urate hydroxylase (EC 1.7.3.3). Genes: ACLA_069530 (A1C6A2)
  urate + O2 + H2O = 5-hydroxyisourate + H2O2 [RHEA:21368]
